Organism: Brassica rapa
Source: MapMan bin assignment (PLAZA 5.0)

Genes assigned to this bin (1):
- BraA05t19868Z

MapMan bin: Chromatin organisation > nucleosome remodeling > SWR1 chromatin remodeling complex > component SWC2
Identifier: 12.4.4.2
Parent bin: Chromatin organisation > nucleosome remodeling > SWR1 chromatin remodeling complex
